ZNF517: predicted functional interactions
Reactome functional interaction network. Organism: Homo sapiens.

ZNF517 has a predicted functional interaction (classifier score) with SCRT1 (0.89), ZBTB11 (0.89), ZFP1 (0.89), ZFP14 (0.89), ZFP28 (0.89), ZFP3 (0.89), ZFP30 (0.89), ZFP41 (0.92), ZFP57 (0.89), ZFP69 (0.89), ZFP82 (0.89), ZFP92 (0.89), ZIK1 (0.89), ZIM3 (0.89), ZNF10 (0.89), ZNF100 (0.89), ZNF114 (0.89), ZNF12 (0.89), ZNF121 (0.89), ZNF124 (0.89), ZNF132 (0.91), ZNF135 (0.89), ZNF140 (0.89), ZNF141 (0.89), ZNF142 (0.89), ZNF154 (0.89), ZNF155 (0.89), ZNF157 (0.89), ZNF160 (0.89), ZNF169 (0.89), ZNF17 (0.89), ZNF180 (0.89), ZNF181 (0.89), ZNF182 (0.89), ZNF184 (0.89), ZNF189 (0.89), ZNF19 (0.89), ZNF195 (0.89), ZNF20 (0.89), ZNF214 (0.89), ZNF221 (0.89), ZNF222 (0.89), ZNF223 (0.89), ZNF226 (0.89), ZNF23 (0.89), ZNF230 (0.89), ZNF233 (0.89), ZNF234 (0.89), ZNF235 (0.89), ZNF248 (0.89), ZNF25 (0.89), ZNF250 (0.91), ZNF251 (0.90), ZNF253 (0.89), ZNF257 (0.89), ZNF264 (0.89), ZNF266 (0.89), ZNF273 (0.89), ZNF28 (0.89), ZNF283 (0.89), ZNF284 (0.89), ZNF285 (0.89), ZNF286A (0.89), ZNF286B (0.89), ZNF30 (0.88), ZNF304 (0.89), ZNF311 (0.89), ZNF324 (0.91), ZNF324B (0.89), ZNF331 (0.89), ZNF333 (0.89), ZNF334 (0.89), ZNF337 (0.89), ZNF34 (0.91), ZNF341 (0.89), ZNF343 (0.89), ZNF347 (0.89), ZNF354A (0.89), ZNF354B (0.89), ZNF354C (0.89), ZNF358 (0.89), ZNF362 (0.89), ZNF37A (0.89), ZNF383 (0.89), ZNF391 (0.89), ZNF398 (0.89), ZNF404 (0.91), ZNF416 (0.91), ZNF417 (0.89), ZNF418 (0.89), ZNF419 (0.89), ZNF425 (0.91), ZNF426 (0.89), ZNF429 (0.89), ZNF430 (0.89), ZNF432 (0.89), ZNF433 (0.89), ZNF439 (0.88), ZNF440 (0.89), ZNF45 (0.89), ZNF454 (0.89), ZNF460 (0.89), ZNF461 (0.89), ZNF467 (0.89), ZNF468 (0.89), ZNF470 (0.89), ZNF471 (0.89), ZNF479 (0.89), ZNF480 (0.91), ZNF483 (0.89), ZNF486 (0.89), ZNF491 (0.89), ZNF492 (0.89), ZNF500 (0.89), ZNF502 (0.89), ZNF506 (0.89), ZNF514 (0.89), ZNF519 (0.89), ZNF527 (0.89), ZNF528 (0.89), ZNF529 (0.89), ZNF530 (0.89), ZNF534 (0.89), ZNF540 (0.88), ZNF543 (0.89), ZNF546 (0.88), ZNF547 (0.89), ZNF548 (0.89), ZNF549 (0.91), ZNF550 (0.91), ZNF551 (0.89), ZNF552 (0.89), ZNF554 (0.89), ZNF555 (0.89), ZNF556 (0.89), ZNF557 (0.89), ZNF558 (0.89), ZNF559 (0.89), ZNF560 (0.89), ZNF561 (0.89), ZNF562 (0.89), ZNF565 (0.89), ZNF566 (0.91), ZNF570 (0.89), ZNF571 (0.89), ZNF573 (0.89), ZNF577 (0.91), ZNF578 (0.89), ZNF582 (0.89), ZNF583 (0.91).
ZNF517 has a predicted functional interaction (classifier score) with ZNF584 (0.89), ZNF586 (0.89), ZNF587 (0.89), ZNF596 (0.89), ZNF599 (0.90), ZNF605 (0.89), ZNF610 (0.89), ZNF611 (0.89), ZNF614 (0.89), ZNF616 (0.89), ZNF619 (0.89), ZNF620 (0.89), ZNF623 (0.90), ZNF626 (0.89), ZNF628 (0.89), ZNF630 (0.89), ZNF646 (0.88), ZNF648 (0.89), ZNF660 (0.89), ZNF664 (0.89), ZNF665 (0.89), ZNF669 (0.89), ZNF670 (0.89), ZNF674 (0.89), ZNF676 (0.89), ZNF677 (0.89), ZNF679 (0.91), ZNF680 (0.89), ZNF681 (0.89), ZNF682 (0.89), ZNF684 (0.89), ZNF687 (0.89), ZNF688 (0.89), ZNF689 (0.89), ZNF69 (0.89), ZNF692 (0.89), ZNF696 (0.91), ZNF7 (0.93), ZNF70 (0.89), ZNF701 (0.89), ZNF705A (0.89), ZNF705G (0.89), ZNF707 (0.91), ZNF713 (0.89), ZNF714 (0.89), ZNF716 (0.89), ZNF718 (0.89), ZNF730 (0.89), ZNF732 (0.89), ZNF736 (0.89), ZNF737 (0.89), ZNF749 (0.89), ZNF75A (0.89), ZNF76 (0.89), ZNF761 (0.89), ZNF764 (0.89), ZNF765 (0.89), ZNF766 (0.89), ZNF768 (0.90), ZNF77 (0.89), ZNF772 (0.89), ZNF773 (0.89), ZNF774 (0.91), ZNF775 (0.91), ZNF776 (0.89), ZNF777 (0.89), ZNF778 (0.89), ZNF780A (0.89), ZNF785 (0.88), ZNF789 (0.89), ZNF79 (0.89), ZNF790 (0.89), ZNF792 (0.91), ZNF793 (0.89), ZNF8 (0.89), ZNF80 (0.89), ZNF805 (0.89), ZNF81 (0.91), ZNF813 (0.89), ZNF816 (0.89), ZNF84 (0.90), ZNF846 (0.89), ZNF860 (0.89), ZNF875 (0.90), ZNF879 (0.89), ZNF891 (0.89), ZNF98 (0.89), ZSCAN2 (0.89).